# Exoc8
Organism: Mus musculus (translated from human by orthology)
Identifier: Q6PGF7
Protein name: Exocyst complex component 8

Regulation collected from pathway and interaction resources:
1. Exoc4 (Exocyst complex component 4) activates Exoc8 [HINT, IntAct, Wang; PMID 21241894, 33961781]
2. E2f4 (Transcription factor E2F4) regulates transcription of Exoc8 [HTRIdb; PMID 17531812]
3. Binding partners, no direction known: Bloc1s6 [HPRD, HuRI, IntAct, SPIKE; PMID 16189514, 32296183]; Ccdc85b [HPRD, SPIKE; PMID 16189514]; Exoc2 [HINT, HPRD, Lit-BM-17, Wang; PMID 14525976, 33961781, 24056301]; Exoc5 [SPIKE, Wang; PMID 16713569]; Hgs [HPRD, SPIKE; PMID 16189514, 16713569]; Ikzf3 [HuRI, IntAct; PMID 25416956, 31515488, 32296183]; Krt15 [HPRD, SPIKE; PMID 16189514]; Krt18 [HPRD, SPIKE; PMID 16189514]; Krt19 [HPRD, HuRI, IntAct, SPIKE; PMID 16189514, 32296183]; Krt20 [HPRD, SPIKE; PMID 16189514]; Krt36 [HuRI, IntAct; PMID 32296183]; Pcm1 [HPRD, SPIKE; PMID 16189514]; Rala [HINT, HPRD; PMID 11406615, 14525976]; Ralb [HINT, Lit-BM-17; PMID 14525976, 33961781, 21241894, 24056301, 27173435]; Ushbp1 [HPRD, HuRI, InnateDB, IntAct, SPIKE; PMID 16189514, 32296183, 16713569]; Washc1 [HINT, HuRI, Lit-BM-17; PMID 24344185]